Biotin metabolism - Escherichia albertii
KEGG pathway eal00780
Organism: Escherichia albertii (Prokaryotes > Bacteria > Enterobacteria > Escherichia)
Projected from a reference pathway through KEGG orthologs, so not all of it need apply to this organism.
Class: Metabolism > Metabolism of cofactors and vitamins

Biotin (vitamin H or vitamin B7) is the essential cofactor of biotin-dependent carboxylases, such as pyruvate carboxylase and acetyl-CoA carboxylase. Mammals cannot synthesize biotin, while in bacteria, fungi, and plants it is synthesized from pimelate thioester through different pathways. In E. coli and many organisms, pimelate thioester is derived from malonyl-ACP. The pathway starts with the methylation to malonyl-ACP methyl ester, followed by the fatty acid chain elongation cycle to form pimeloyl-ACP methyl ester, which is then demethylated to form pimeloyl-ACP. Pimeloyl-ACP is converted to biotin through the final four steps in the biotin bicyclic ring assembly, which are conserved among biotin-producing organisms. In B. subtilis, biotin is derived from pimeloyl-ACP formed by oxidative cleavage of long-chain acyl-ACPs. Some bacteria synthesize biotin from pimeloyl-CoA derived from pimelate. Biotin is covalently attached to biotin-dependent carboxylase by biotin protein ligase, also known as holocarboxylase synthase in mammals, to form an active holocarboxylase. After degradation of the biotinylated carboxylase into biocytin, it is further degraded by biotinidase to release free biotin, which is recycled in holocarboxylase synthesis. Biotin is catabolized by beta-oxidation of the valeric acid side chain or oxidation of sulfur in the heterocyclic ring.

Pimeloyl-ACP biosynthesis, BioC-BioH pathway, malonyl-ACP => pimeloyl-ACP (module M00572, complete in this genome)
(1) Malonyl-[acyl-carrier protein] => Malonyl-[acp] methyl ester. S-Adenosyl-L-methionine + Malonyl-[acyl-carrier protein] <=> S-Adenosyl-L-homocysteine + Malonyl-[acp] methyl ester (R09543, EC 2.1.1.197). Catalysed by malonyl-CoA O-methyltransferase: bioC (EAKF1_ch0693c).
(2) Malonyl-[acp] methyl ester => 3-Ketoglutaryl-[acp] methyl ester. Malonyl-[acp] methyl ester + Malonyl-[acyl-carrier protein] <=> 3-Ketoglutaryl-[acp] methyl ester + CO2 + Acyl-carrier protein (R10115, EC 2.3.1.179, 2.3.1.41). Catalysed by 3-oxoacyl-[acyl-carrier-protein] synthase I: fabB (EAKF1_ch3649); 3-oxoacyl-[acyl-carrier-protein] synthase II: fabF (EAKF1_ch0335c).
(3) 3-Ketoglutaryl-[acp] methyl ester => 3-Hydroxyglutaryl-[acp] methyl ester. 3-Ketoglutaryl-[acp] methyl ester + NADPH + H+ <=> 3-Hydroxyglutaryl-[acp] methyl ester + NADP+ (R10116, EC 1.1.1.100). Catalysed by 3-oxoacyl-[acyl-carrier protein] reductase: fabG (EAKF1_ch0337c).
(4) 3-Hydroxyglutaryl-[acp] methyl ester => Enoylglutaryl-[acp] methyl ester. 3-Hydroxyglutaryl-[acp] methyl ester <=> Enoylglutaryl-[acp] methyl ester + H2O (R10117, EC 4.2.1.59). Catalysed by 3-hydroxyacyl-[acyl-carrier-protein] dehydratase: fabZ (EAKF1_ch1234c).
(5) Enoylglutaryl-[acp] methyl ester => Glutaryl-[acp] methyl ester. Enoylglutaryl-[acp] methyl ester + NADPH + H+ <=> Glutaryl-[acp] methyl ester + NADP+ (R10118, EC 1.3.1.10). Catalysed by enoyl-[acyl-carrier protein] reductase I: fabI (EAKF1_ch0142).
(6) Glutaryl-[acp] methyl ester => 3-Ketopimeloyl-[acp] methyl ester. Glutaryl-[acp] methyl ester + Malonyl-[acyl-carrier protein] <=> 3-Ketopimeloyl-[acp] methyl ester + CO2 + Acyl-carrier protein (R10119, EC 2.3.1.179, 2.3.1.41). Catalysed by 3-oxoacyl-[acyl-carrier-protein] synthase I: fabB; 3-oxoacyl-[acyl-carrier-protein] synthase II: fabF.
(7) 3-Ketopimeloyl-[acp] methyl ester => 3-Hydroxypimeloyl-[acp] methyl ester. 3-Ketopimeloyl-[acp] methyl ester + NADPH + H+ <=> 3-Hydroxypimeloyl-[acp] methyl ester + NADP+ (R10120, EC 1.1.1.100). Catalysed by 3-oxoacyl-[acyl-carrier protein] reductase: fabG.
(8) 3-Hydroxypimeloyl-[acp] methyl ester => Enoylpimeloyl-[acp] methyl ester. 3-Hydroxypimeloyl-[acp] methyl ester <=> Enoylpimeloyl-[acp] methyl ester + H2O (R10121, EC 4.2.1.59). Catalysed by 3-hydroxyacyl-[acyl-carrier-protein] dehydratase: fabZ.
(9) Enoylpimeloyl-[acp] methyl ester => Pimeloyl-[acyl-carrier protein] methyl ester. Enoylpimeloyl-[acp] methyl ester + NADPH + H+ <=> Pimeloyl-[acyl-carrier protein] methyl ester + NADP+ (R10122, EC 1.3.1.10). Catalysed by enoyl-[acyl-carrier protein] reductase I: fabI.
(10) Pimeloyl-[acyl-carrier protein] methyl ester => Pimeloyl-[acyl-carrier protein]. Pimeloyl-[acyl-carrier protein] methyl ester + H2O <=> Pimeloyl-[acyl-carrier protein] + Methanol (R09725, EC 3.1.1.85). Catalysed by pimeloyl-[acyl-carrier protein] methyl ester esterase: EAKF1_ch2552.

Biotin biosynthesis, pimeloyl-ACP/CoA => biotin (module M00123, complete in this genome)
(1) Pimeloyl-[acyl-carrier protein] => 8-Amino-7-oxononanoate. Pimeloyl-[acyl-carrier protein] + L-Alanine <=> 8-Amino-7-oxononanoate + Acyl-carrier protein + CO2 (R10124, EC 2.3.1.47). Catalysed by 8-amino-7-oxononanoate synthase: EAKF1_ch2970c, bioF (EAKF1_ch0694c).
(2) New starting compound: Pimeloyl-CoA => 8-Amino-7-oxononanoate. Pimeloyl-CoA + L-Alanine <=> 8-Amino-7-oxononanoate + CoA + CO2 (R03210, EC 2.3.1.47). Catalysed by 8-amino-7-oxononanoate synthase: EAKF1_ch2970c, bioF.
(3) 8-Amino-7-oxononanoate => 7,8-Diaminononanoate. S-Adenosyl-L-methionine + 8-Amino-7-oxononanoate <=> S-Adenosyl-4-methylthio-2-oxobutanoate + 7,8-Diaminononanoate (R03231, EC 2.6.1.62). Catalysed by adenosylmethionine---8-amino-7-oxononanoate aminotransferase: bioA (EAKF1_ch0696).
(4) 7,8-Diaminononanoate => Dethiobiotin. ATP + 7,8-Diaminononanoate + CO2 <=> ADP + Orthophosphate + Dethiobiotin (R03182, EC 6.3.3.3). Catalysed by dethiobiotin synthetase: bioD2 (EAKF1_ch4460), bioD (EAKF1_ch0692c).
(5) Dethiobiotin => Biotin. Dethiobiotin + Sulfur donor + 2 S-Adenosyl-L-methionine + 2 e- + 2 H+ <=> Biotin + 2 L-Methionine + 2 5'-Deoxyadenosine (R01078, EC 2.8.1.6). Catalysed by biotin synthase: bioB (EAKF1_ch0695c).

Further reactions
* 8-Amino-7-(carboxyamino)nonanoate => Dethiobiotin. 8-Amino-7-(carboxyamino)nonanoate + ATP <=> Dethiobiotin + ADP + Orthophosphate (R12934, EC 6.3.3.3). Catalysed by dethiobiotin synthetase: bioD2, bioD.
* Biotin => Biotinyl-5'-AMP. ATP + Biotin <=> Diphosphate + Biotinyl-5'-AMP (R01074, EC 6.3.4.15). Catalysed by BirA family transcriptional regulator, biotin operon repressor / biotin---[acetyl-CoA-carboxylase] ligase: birA (EAKF1_ch1942c).
* Biotinyl-5'-AMP => Holo-[carboxylase]. Biotinyl-5'-AMP + Apo-[carboxylase] <=> AMP + Holo-[carboxylase] (R05145, EC 6.3.4.15). Catalysed by BirA family transcriptional regulator, biotin operon repressor / biotin---[acetyl-CoA-carboxylase] ligase: birA.

Compounds on the reference map, across all species
L-Lysine; Urea; Biotin; 7,8-Diaminononanoate; Pimeloyl-CoA; 8-Amino-7-oxononanoate; Malonyl-[acyl-carrier protein]; Biotinyl-CoA; Dethiobiotin; Pimelate; Biocytin; Biotinyl-5'-AMP; Holo-[carboxylase]; Malonyl-[acp] methyl ester; Pimeloyl-[acyl-carrier protein]; Pimeloyl-[acyl-carrier protein] methyl ester; 3-Ketoglutaryl-[acp] methyl ester; 3-Hydroxyglutaryl-[acp] methyl ester; Enoylglutaryl-[acp] methyl ester; Glutaryl-[acp] methyl ester; 3-Ketopimeloyl-[acp] methyl ester; 3-Hydroxypimeloyl-[acp] methyl ester; Enoylpimeloyl-[acp] methyl ester; Bisnorbiotin; Tetranorbiotin; Biotin sulfoxide; Biotin sulfone; Long-chain acyl-[acyl-carrier protein]; 8-Amino-7-(carboxyamino)nonanoate

Modules complete in this genome
* Biotin biosynthesis, pimeloyl-ACP/CoA => biotin (M00123)
* Pimeloyl-ACP biosynthesis, BioC-BioH pathway, malonyl-ACP => pimeloyl-ACP (M00572)

Related pathways
* Fatty acid biosynthesis; Lysine degradation
